LOC104103274 targets
Nicotiana tomentosiformis, PlantRegMap

Genes with the motif in their promoter (1662):
LOC104100862, LOC104115788, LOC104104421, LOC104089610, LOC104099371, LOC104104540, LOC104100005, LOC104097462, LOC104109952, LOC104105834, LOC104108951, LOC104099494, LOC104106510, LOC104096388, LOC104101112, LOC104110601, LOC104121103, LOC104103255, LOC104097150, LOC104110468, LOC104103524, LOC104094730, LOC104089602, LOC104101564, LOC104085643,
LOC104097019, LOC104099760, LOC104113193, LOC104093994, LOC104114857, LOC104100310, LOC104088033, LOC104116086, LOC104108965, LOC104121078, LOC104089090, LOC104094674, LOC104093397, LOC104107598, LOC104103322, LOC104110975, LOC104115211, LOC104104731, LOC104102023, LOC104113641, LOC104088733, LOC104093876, TRNAE-CUC, LOC104091966, LOC104111174,
LOC104121314, LOC104085954, LOC104117897, LOC104117028, LOC104095320, LOC104112576, LOC104095831, LOC104088315, LOC104117432, LOC104086098, LOC104113153, LOC104107210, TRNAR-CCU, LOC104119970, LOC104090043, LOC104106900, LOC104099060, LOC104086843, LOC104119078, LOC104104740, LOC104102733, LOC104113851, LOC104114288, LOC104099906, rpoC2,
LOC104120390, LOC104097979, LOC104098911, LOC104107469, LOC104100365, LOC104104719, LOC104093413, LOC104117820, LOC104118206, LOC104110316, LOC104106888, LOC104090756, LOC104110647, LOC104087283, LOC104100556, LOC104088260, LOC104085442, LOC104085158, LOC104085068, LOC104086392, LOC104104159, TRNAQ-UUG, TRNAK-UUU, LOC104108769, LOC104091877,
LOC104121161, LOC104089789, LOC104118308, LOC104106647, LOC104102461, LOC104112176, LOC104088963, LOC104097649, LOC104117265, LOC104115549, LOC104115204, LOC104118865, LOC104092715, LOC104110690, LOC104101083, LOC104104802, LOC104096253, LOC104087922, LOC104120987, LOC104093418, LOC104091091, LOC104098771, LOC104100625, LOC104084791, TRNAV-AAC,
LOC104109561, LOC104117966, LOC104115876, LOC104093028, LOC104120815, LOC104107483, LOC104090919, LOC104120287, LOC104110407, LOC104086993, LOC104109475, LOC104086195, LOC104102383, LOC104107261, LOC104102835, LOC104121156, LOC104115143, LOC104119596, LOC104096884, LOC104118990, LOC104111636, LOC104118251, LOC104084784, LOC104111943, LOC104118279,
LOC104089426, LOC104100942, LOC104104722, psbC, LOC104096550, LOC104105571, LOC104119769, LOC104113090, LOC104107192, LOC104118646, LOC104086838, LOC104086530, LOC104110903, LOC104115763, LOC104106667, LOC104090159, LOC104089650, LOC104091072, LOC104110206, LOC104114062, LOC104118115, LOC104100879, LOC104097342, LOC104092924, LOC104108106,
LOC104117210, LOC104090555, LOC104109448, LOC104096589, LOC104094703, LOC104104137, LOC104096426, LOC104098855, LOC104115161, LOC104114215, LOC104099374, LOC104103517, LOC104084542, LOC104102067, LOC104117301, LOC104087334, LOC104119873, LOC104091007, LOC104084451, LOC104101937, LOC104089256, LOC104089931, LOC104112447, LOC104116063, LOC104094367,
LOC104096308, LOC104091856, LOC104110199, LOC104111704, LOC104095684, LOC104117768, LOC104115225, LOC104094681, LOC104094164, LOC104113094, LOC104119676, LOC104092190, LOC104101381, LOC104120253, LOC104102386, LOC104103189, LOC104115683, LOC104102804, LOC104095929, LOC104106121, LOC104090900, LOC104096482, LOC104093102, LOC104097961, LOC104109172,
LOC104115312, LOC104106784, LOC104116030, LOC104108145, LOC104114251, LOC104101314, LOC104116636, LOC104118753, LOC104105048, LOC104106446, LOC104091679, LOC104116142, LOC104099094, LOC104085320, LOC104092142, LOC104115514, LOC104100611, LOC104120496, LOC104089317, LOC104093309, LOC104117389, LOC104086668, LOC104119334, LOC104121351, LOC104088471,
LOC104109523, LOC104087715, LOC104088754, LOC104100472, LOC104094124, LOC104107989, LOC104121039, LOC104094581, LOC104094097, LOC104104671, LOC104115144, LOC104084962, LOC104117691, LOC104098254, LOC104110091, LOC104091811, LOC104096070, LOC104097010, LOC104090122, LOC104097365, LOC104100729, LOC104087490, LOC104094691, LOC104107578, LOC104117274,
LOC104118351, LOC104120840, LOC104116911, LOC104117022, LOC104103167, LOC104107726, LOC104087824, LOC104121338, LOC104086604, LOC104105748, LOC104090955, LOC104117586, LOC104099047, LOC104119827, LOC104117378, LOC104117000, LOC104088303, LOC104104917, LOC104091653, LOC104121144, LOC104109162, LOC104103233, LOC104121631, LOC104116527, LOC104104459,
LOC104118105, LOC104092699, LOC104113313, LOC104119948, LOC104084802, LOC104121127, LOC104111788, LOC104113552, LOC104120631, LOC104087385, LOC104119588, TRNAN-GUU, LOC104101374, LOC104090602, LOC104090047, LOC104118683, LOC104107547, LOC104091164, LOC104094879, LOC104114743, LOC104093384, LOC104094588, LOC104120509, LOC104104249, LOC104111168,
LOC104097298, LOC104084798, LOC104116832, LOC104111670, LOC104105444, LOC104101104, LOC104101473, LOC104094146, LOC104101810, LOC104108555, LOC104099168, LOC104100418, LOC104089940, LOC104115916, LOC104121401, LOC104090496, LOC104106151, LOC104116571, LOC104119184, LOC104113925, LOC104118458, LOC104086146, LOC104120881, LOC104106466, LOC104096729,
LOC104093030, LOC104103078, LOC104098908, LOC104116468, LOC104099980, LOC104088133, LOC104116334, LOC104097808, LOC104103694, LOC104100895, LOC104088924, LOC104094051, LOC104106560, LOC104090964, LOC104110273, LOC104103905, LOC104095880, LOC104094791, LOC104088812, LOC104108560, LOC104116213, LOC104117399, LOC104108382, LOC104114399, LOC104097327,
LOC104085375, NitoCp105, LOC104103776, LOC104120260, LOC104085145, LOC104108843, LOC104100200, LOC104111934, LOC104110429, LOC104109220, LOC104118974, LOC104089225, LOC104106571, LOC104097944, LOC104100758, LOC104113538, LOC104097485, LOC104100884, LOC104104028, LOC104103845, LOC104085485, LOC104091347, LOC104102772, LOC104085833, LOC104108024,
LOC104097117, LOC104119518, LOC104087473, LOC104105714, LOC104084848, LOC104105593, LOC104104203, LOC104097935, LOC104116315, LOC104103794, LOC104085311, LOC104120320, LOC104092937, LOC104088860, LOC104091189, LOC104094385, LOC104097812, LOC104099477, LOC104117908, LOC104106498, LOC104109571, LOC104089237, LOC104113271, LOC104104329, LOC104117620,
LOC104118202, LOC104097170, LOC104091308, LOC104102250, LOC104093889, LOC104098092, LOC104107137, LOC104093943, LOC104103063, LOC104103445, LOC104108815, LOC104101562, TRNAW-CCA, LOC104108088, LOC104112017, LOC104119816, LOC104119353, LOC104107679, LOC104120542, LOC104096130, LOC104103090, LOC104085404, LOC104104090, LOC104098236, LOC104099250,
LOC104089504, LOC104085881, LOC104098510, LOC104110543, LOC104101552, LOC104099013, LOC104109364, LOC104115198, LOC104107729, LOC104088710, LOC104108124, LOC104112593, LOC104117052, LOC104116512, LOC104119327, LOC104111595, LOC104112003, LOC104115688, LOC104086589, LOC104112499, LOC104092953, LOC104095021, LOC104088723, LOC104095877, LOC104121413,
LOC104105100, LOC104102011, LOC104098444, LOC104096932, LOC104094676, LOC104090193, LOC104094308, LOC104120621, LOC104086485, LOC104090782, LOC104120215, LOC104111093, LOC104109532, LOC104109528, LOC104117444, LOC104117985, LOC104105375, LOC104118847, LOC104120989, LOC104101927, TRNAG-UCC, LOC104102328, LOC104104333, LOC104099559, LOC104114961,
LOC104110610, LOC104110649, LOC104087065, LOC104104445, LOC104108711, LOC104085594, LOC104099201, LOC104085648, LOC104089374, LOC104109692, LOC104098083, LOC104097265, LOC104107028, LOC104088395, LOC104094117, LOC104087870, LOC104085703, LOC104102369, LOC104096507, LOC104106032, LOC104084671, LOC104115643, LOC104094317, LOC104085461, LOC104093734,
LOC104110097, LOC104107996, LOC104102611, LOC104102092, LOC104098642, LOC104106026, LOC104094340, LOC104106320, LOC104100042, LOC104092043, LOC104087885, LOC104085990, LOC104093461, LOC104109082, LOC104119555, LOC104109519, LOC104096010, LOC104113172, LOC104086042, LOC104087872, LOC104096502, LOC104086142, LOC104115741, LOC104111813, LOC104097119,
LOC104086391, LOC104108688, LOC104105840, LOC104102919, LOC104118006, LOC104090194, LOC104089056, LOC104097564, LOC104101239, LOC104092416, LOC104120833, LOC104115223, LOC104086913, LOC104087003, LOC104091804, LOC104120875, LOC104099871, LOC104108668, LOC104105676, LOC104116820, LOC104109122, LOC104119043, LOC104099818, LOC104114804, LOC104102153,
LOC104087025, LOC104096510, LOC104101153, LOC104099622, LOC104105471, LOC104118527, LOC104100336, LOC104105717, LOC104103795, LOC104085895, LOC104099438, LOC104097648, LOC104092960, LOC104090091, LOC104106196, LOC104104014, LOC104118292, LOC104115745, LOC104085129, LOC104105647, LOC104117737, LOC104120288, LOC104105622, LOC104114524, LOC104116994,
LOC104120380, LOC104085180, LOC104086679, LOC104121633, LOC104108170, LOC104099442, LOC104120428, LOC104089501, LOC104108397, LOC104107636, LOC104097468, LOC104112038, LOC104085889, LOC104088449, LOC104119920, LOC104085760, LOC104120314, LOC104092021, LOC104093997, LOC104088404, LOC104091038, LOC104120101, LOC104106384, LOC104094834, LOC104106189,
LOC104106669, LOC104106166, LOC104103477, LOC104090218, LOC104121276, LOC104117464, LOC104086531, LOC104090005, LOC104111565, LOC104107738, LOC104093006, LOC104109737, LOC104101696, LOC104101614, LOC104104091, LOC104117748, LOC104100475, LOC104088846, LOC104105829, LOC104100886, LOC104098663, LOC104119284, LOC104111688, LOC104087901, LOC104098538,
LOC104095433, LOC104095778, LOC104104290, LOC104107471, LOC104103440, LOC104099392, LOC104095665, LOC104117114, LOC104092627, LOC104086662, LOC104114702, LOC104119687, LOC104118471, LOC104113727, LOC104120845, LOC104112755, LOC104116134, LOC104102204, LOC104100196, LOC104088152, LOC104108185, LOC104084568, LOC104106091, LOC104111481, LOC104096832,
LOC104104494, LOC104119406, LOC104099472, LOC104107306, LOC104089999, LOC104103971, LOC104114214, LOC104114092, LOC104117766, LOC104089868, LOC104091651, LOC104115734, LOC104095251, LOC104089468, LOC104104469, LOC104121524, LOC104097697, TRNAC-GCA, LOC104110940, LOC104109749, LOC104097142, LOC104090931, LOC104097702, LOC104118109, LOC104092910,
LOC104116919, LOC104101583, LOC104115255, LOC104115983, LOC104101789, LOC104105408, LOC104092904, LOC104096087, LOC104089759, LOC104113916, LOC104087132, LOC104091729, LOC104103153, LOC104101399, LOC104107557, LOC104103826, LOC104092462, LOC104109155, LOC104095588, LOC104084815, LOC104092196, LOC104103212, LOC104107987, LOC104114438, LOC104105484,
LOC104090843, LOC104120202, LOC104112137, LOC104112144, LOC104106543, LOC104099716, LOC104116243, LOC104100289, LOC104119006, LOC104090074, LOC104108430, LOC104107785, LOC104113765, LOC104085835, LOC104086212, LOC104110790, LOC104111059, LOC104096803, LOC104086937, LOC104085045, LOC104104202, LOC104084925, LOC104111207, LOC104115790, LOC104086841,
LOC104101323, LOC104102758, LOC104107329, LOC104102640, LOC104102956, LOC104086206, LOC104090060, LOC104091393, LOC104107984, LOC104102168, LOC104088505, LOC104118311, LOC104092154, LOC104118873, LOC104110521, LOC104102845, LOC104115747, LOC104091982, LOC104092394, LOC104100727, LOC104102379, LOC104109655, LOC104088188, LOC104101258, LOC104109058,
LOC104114468, LOC104095618, LOC104101177, LOC104117556, LOC104120203, LOC104088429, LOC104119196, LOC104118462, LOC104090320, LOC104103712, LOC104112801, LOC104111908, LOC104108868, LOC104108464, LOC104091097, LOC104112454, LOC104088693, LOC104086596, LOC104099894, LOC104105215, LOC104116233, LOC104109471, LOC104092320, LOC104118739, LOC104114816,
LOC104097105, LOC104108692, LOC104117583, LOC104088265, LOC104120210, LOC104092321, LOC104093207, LOC104095132, LOC104091954, LOC104097361, LOC104106100, LOC104097260, LOC104107756, LOC104110242, LOC104112691, LOC104091245, LOC104099378, LOC104116042, LOC104093701, LOC104112948, LOC104111200, LOC104097647, LOC104084863, LOC104102139, LOC104119880,
LOC104111925, LOC104091552, LOC104105820, LOC104094047, LOC104087398, LOC104088758, LOC104102519, LOC104106314, LOC104113962, LOC104109030, LOC104084849, LOC104095444, LOC104117232, LOC104117079, LOC104109435, LOC104112827, LOC104120214, LOC104102060, LOC104115750, LOC104093385, LOC104100458, LOC104116579, LOC104096591, LOC104114549, LOC104109793,
LOC104103659, LOC104105505, LOC104108277, LOC104091253, LOC104116381, LOC104110510, LOC104117093, LOC104120692, LOC104107071, LOC104109711, LOC104119899, LOC104094295, LOC104087440, LOC104085043, LOC104110464, LOC104111587, LOC104099009, LOC104106889, LOC104095396, LOC104095806, LOC104112500, LOC104089899, LOC104100471, LOC104119566, LOC104086373,
LOC104094382, LOC104109238, LOC104117501, LOC104087258, LOC104105537, LOC104103029, LOC104104647, LOC104089703, rpoA, LOC104113570, LOC104113156, LOC104084707, LOC104091697, LOC104084453, LOC104085071, LOC104118525, LOC104098405, LOC104092417, LOC104100360, LOC104094476, LOC104095981, LOC104119373, LOC104101189, LOC104092072, LOC104105767,
TRNAR-CCG, LOC104095406, LOC104107255, LOC104096524, LOC104100354, LOC104088715, LOC104105489, LOC104117290, LOC104117188, LOC104116927, LOC104111198, LOC104095201, LOC104103001, LOC104112579, LOC104087955, LOC104098086, LOC104100772, LOC104101141, LOC104097018, LOC104120644, LOC104093673, LOC104111887, LOC104115603, LOC104090296, LOC104088479,
LOC104097139, LOC104115086, LOC104118290, LOC104114552, LOC104094923, LOC104091203, LOC104120425, LOC104105182, LOC104089519, LOC104110310, LOC104103273, LOC104087141, LOC104099839, LOC104107940, LOC104098109, LOC104119696, LOC104097775, LOC104119030, LOC104119505, LOC104120393, LOC104109669, LOC104108217, LOC104111105, LOC104097748, LOC104106188,
LOC104091506, LOC104112247, LOC104094752, LOC104094473, LOC104104830, LOC104089185, LOC104092832, LOC104085806, LOC104121679, LOC104110696, LOC104101023, LOC104107326, TRNAY-GUA, LOC104102137, LOC104093565, LOC104116971, LOC104097209, LOC104120414, LOC104092112, LOC104116103, LOC104084511, LOC104095299, LOC104098001, LOC104109562, LOC104105623,
LOC104108531, LOC104099408, LOC104113790, LOC104113839, LOC104121004, LOC104109050, LOC104107678, LOC104118798, LOC104113476, LOC104085198, LOC104103690, LOC104118918, LOC104102712, LOC104107173, LOC104090771, LOC104106329, LOC104114755, LOC104097963, LOC104108892, LOC104117467, LOC104090759, LOC104100272, LOC104087284, LOC104099025, LOC104115882,
LOC104097101, LOC104109863, LOC104096577, LOC104120925, LOC104118961, LOC104099569, LOC104096163, LOC104121223, LOC104103281, LOC104102933, LOC104118903, LOC104085278, LOC104109735, LOC104101205, LOC104091201, LOC104091645, LOC104113011, LOC104093865, LOC104088550, LOC104114620, LOC104109515, LOC104105309, LOC104101255, LOC104093727, LOC104111455,
LOC104098687, LOC104094653, LOC104093744, LOC104086267, LOC104109930, LOC104106866, LOC104097879, LOC104087827, LOC104085581, LOC104098532, LOC104102706, LOC104095787, LOC104102098, LOC104090089, LOC104090989, LOC104120421, LOC104104017, LOC104092713, LOC104093240, LOC104091768, LOC104119069, LOC104096933, LOC104102305, LOC104098097, LOC104091249,
LOC104087618, LOC104093756, LOC104101265, LOC104105700, LOC104086349, LOC104118030, LOC104097712, LOC104086472, LOC104093751, LOC104088545, LOC104119777, LOC104120467, LOC104114362, LOC104111962, LOC104097178, LOC104090983, LOC104087809, LOC104094866, LOC104109399, LOC104092590, LOC104105344, LOC104111253, LOC104094630, LOC104096337, LOC104114090,
LOC104117804, LOC104097373, LOC104099496, LOC104087464, LOC104094332, LOC104097031, LOC104097568, LOC104090118, LOC104097606, LOC104119234, LOC104099059, LOC104092292, LOC104096713, LOC104120032, LOC104098460, LOC104110003, LOC104117950, LOC104112549, LOC104094223, LOC104089296, TRNAM-CAU, LOC104107758, LOC104085672, LOC104114305, LOC104095097,
LOC104107544, LOC104112857, LOC104085730, LOC104107313, LOC104094468, LOC104111798, LOC104097229, LOC104115511, LOC104106996, LOC104094065, LOC104101577, LOC104109674, LOC104107142, LOC104093925, LOC104098637, LOC104116749, LOC104085518, LOC104091840, LOC104106223, LOC104097869, LOC104103026, LOC104084523, LOC104108808, LOC104095380, LOC104097212,
LOC104085246, LOC104110585, LOC104120489, LOC104120633, LOC104087681, LOC104087600, LOC104115197, LOC104094075, LOC104107990, LOC104105046, LOC104109802, LOC104114005, LOC104109275, LOC104100328, LOC104100361, LOC104120306, LOC104100331, LOC104104232, LOC104095421, LOC104107921, LOC104120993, LOC104087480, LOC104090199, LOC104088111, LOC104093808,
LOC104111094, LOC104104976, LOC104086678, LOC104092657, LOC104095256, LOC104111582, LOC104103785, LOC104109222, LOC104091721, LOC104111227, LOC104086312, LOC104120186, LOC104084788, LOC104112259, LOC104110712, LOC104117578, LOC104111773, LOC104091227, LOC104105476, LOC104120446, LOC104103637, LOC104098230, LOC104087241, LOC104114529, LOC104092635,
LOC104084699, LOC104120968, LOC104099345, LOC104098788, LOC104091010, LOC104092725, LOC104102412, LOC104094273, LOC104093834, LOC104120702, LOC104086748, LOC104101668, LOC104090525, LOC104090506, LOC104097838, LOC104090630, LOC104093097, LOC104098063, LOC104117394, LOC104106787, LOC104087924, LOC104107356, LOC104084900, LOC104106427, LOC104098859,
LOC104119659, LOC104117540, LOC104110379, LOC104115194, LOC104102002, LOC104113723, LOC104087124, LOC104087682, LOC104102281, LOC104102886, LOC104085691, LOC104108830, LOC104091879, LOC104119390, LOC104118258, LOC104113295, LOC104094319, LOC104118398, LOC104110489, LOC104110333, LOC104112766, LOC104116772, LOC104121332, LOC104087778, LOC104115807,
LOC104119897, LOC104085301, LOC104114867, LOC104102616, LOC104114058, LOC104086465, LOC104106786, LOC104094555, LOC104117510, LOC104100583, LOC104113767, LOC104113594, LOC104117420, LOC104089250, LOC104111512, LOC104099842, LOC104090818, LOC104090272, LOC104118439, LOC104114562, LOC104090083, LOC104084820, LOC104114011, LOC104101304, LOC104095822,
LOC104100073, LOC104089030, LOC104100986, LOC104108618, LOC104099444, LOC104117483, LOC104117428, LOC104113572, LOC104101950, LOC104087045, LOC104107240, LOC104088389, LOC104109997, LOC104110868, LOC104100280, LOC104121234, LOC104115521, LOC104111279, LOC104113543, LOC104101909, LOC104107211, LOC104101559, LOC104098435, LOC104103087, TRNAS-CGA,
LOC104106973, LOC104098917, LOC104118263, LOC104107309, LOC104086308, LOC104114607, LOC104085742, LOC104118588, LOC104084594, TRNAL-CAA, LOC104109265, LOC104120650, LOC104104902, LOC104116472, LOC104097620, LOC104104642, LOC104115546, LOC104104147, LOC104104593, LOC104103945, LOC104114747, LOC104096744, LOC104118247, LOC104086903, LOC104094234,
LOC104087343, LOC104110060, LOC104103687, LOC104095696, LOC104095130, LOC104096657, LOC104115686, LOC104121585, LOC104089381, LOC104114406, LOC104114145, LOC104086700, LOC104108066, LOC104099594, LOC104095848, LOC104092042, LOC104106574, LOC104092913, LOC104091933, LOC104084818, LOC104098040, LOC104096551, LOC104089214, LOC104106392, LOC104101187,
LOC104097562, LOC104088786, LOC104100815, LOC104109185, LOC104087461, LOC104105626, LOC104097097, LOC104109556, LOC104112215, LOC104111599, LOC104086237, LOC104119213, LOC104096849, LOC104108617, LOC104089164, LOC104085652, LOC104093188, LOC104116648, LOC104121239, LOC104108248, LOC104090691, LOC104102088, LOC104091750, LOC104116744, LOC104099943,
LOC104118489, LOC104102811, LOC104092865, LOC104084819, LOC104097372, LOC104089429, LOC104120600, LOC104101943, LOC104108254, LOC104097619, LOC104107095, LOC104099389, NitoCp084, LOC104108017, LOC104090156, LOC104087043, LOC104089376, LOC104105559, LOC104094599, LOC104100165, LOC104106092, LOC104098436, LOC104087898, LOC104084616, LOC104109102,
LOC104119912, LOC104120418, LOC104117845, LOC104121303, LOC104099424, LOC104110294, LOC104102422, LOC104096705, LOC104100654, LOC104095786, LOC104090827, LOC104091491, LOC104111624, LOC104097118, LOC104099792, LOC104090292, LOC104110992, LOC104089207, LOC104097959, LOC104093768, LOC104097870, LOC104095503, LOC104113511, LOC104116580, LOC104113154,
LOC104091959, LOC104088599, LOC104107877, LOC104098568, LOC104103215, LOC104119854, LOC104089036, LOC104109656, LOC104096280, LOC104099214, LOC104114312, LOC104102477, LOC104103499, LOC104103182, LOC104091146, LOC104106266, LOC104104359, LOC104098555, LOC104120862, LOC104095227, LOC104096075, LOC104120109, LOC104115219, LOC104100449, LOC104088182,
LOC104118836, LOC104103891, LOC104106379, LOC104119171, LOC104119159, LOC104088539, LOC104084984, LOC104106418, LOC104119861, LOC104097826, LOC104118391, LOC104118413, LOC104090993, LOC104100206, LOC104111372, LOC104088134, LOC104107548, LOC104090978, LOC104093955, LOC104099108, LOC104117523, LOC104092195, LOC104120971, LOC104118965, LOC104102388,
LOC104101514, LOC104102720, LOC104118923, LOC104111078, LOC104097878, LOC104118688, LOC104102865, LOC104103140, LOC104096525, LOC104119828, LOC104108136, LOC104104651, LOC104100137, LOC104089117, LOC104111922, LOC104120948, LOC104106247, LOC104108218, LOC104086699, LOC104090904, LOC104103671, LOC104087611, LOC104105875, LOC104103176, LOC104094978,
LOC104109128, LOC104088442, LOC104111863, LOC104120530, LOC104098689, LOC104090914, LOC104112413, LOC104090880, LOC104093161, LOC104116660, LOC104114499, LOC104094895, LOC104094857, LOC104093568, LOC104090314, LOC104095766, LOC104117761, LOC104100081, LOC104098619, LOC104109722, LOC104119331, LOC104090610, TRNAS-AGA, LOC104103095, LOC104100438,
LOC104117557, LOC104101454, LOC104107854, LOC104103701, LOC104103056, LOC104090111, LOC104108899, LOC104118402, LOC104085553, LOC104100801, LOC104109618, LOC104103296, LOC104098773, LOC104097053, LOC104097871, LOC104087301, LOC104087825, LOC104098983, LOC104091620, LOC104104652, LOC104108986, LOC104121514, LOC104116877, LOC104096460, LOC104084855,
LOC104103543, LOC104099976, LOC104105816, LOC104086047, LOC104096934, LOC104113963, LOC104120040, LOC104110722, LOC104102077, LOC104096537, LOC104100941, LOC104088198, LOC104106325, LOC104110974, LOC104095772, LOC104110980, LOC104091292, LOC104085574, LOC104104819, LOC104085953, LOC104098989, LOC104104077, TRNAI-AAU, LOC104087359, LOC104105519,
LOC104093115, LOC104112374, LOC104095123, rrn16, LOC104107672, LOC104105620, LOC104098494, LOC104101174, LOC104112539, LOC104119255, LOC104117148, LOC104115796, LOC104118806, LOC104097514, TRNAR-UCG, LOC104094014, LOC104094052, LOC104113827, LOC104103209, LOC104087340, LOC104097201, LOC104106914, LOC104096790, LOC104113739, LOC104115068,
LOC104085013, LOC104086449, LOC104089451, LOC104118617, LOC104085440, LOC104088633, LOC104099411, LOC104085507, LOC104085800, LOC104115041, LOC104099525, LOC104108827, LOC104103335, LOC104120996, LOC104107701, LOC104120243, LOC104118906, LOC104102138, LOC104117119, LOC104092222, LOC104101667, LOC104091297, LOC104087275, LOC104090514, LOC104121500,
LOC104096018, TRNAL-UAA, LOC104109650, LOC104104912, LOC104120226, LOC104121564, LOC104112970, LOC104086983, LOC104115177, LOC104093111, LOC104112503, LOC104086019, LOC104113402, LOC104107887, LOC104089746, LOC104091392, LOC104107063, LOC104109455, LOC104084726, LOC104108835, LOC104101697, LOC104113203, LOC104116456, LOC104096709, LOC104089291,
LOC104091610, LOC104112781, LOC104106469, LOC104114811, LOC104092304, LOC104106554, LOC104115988, LOC104106821, LOC104114572, LOC104106913, LOC104101185, LOC104118650, LOC104116867, LOC104098168, LOC104096350, LOC104102212, LOC104096690, LOC104101802, LOC104115914, LOC104097921, LOC104112321, LOC104092825, LOC104109775, LOC104111948, LOC104110495,
LOC104111254, LOC104087137, LOC104104320, LOC104086232, LOC104113595, LOC104106822, LOC104117078, LOC104085685, LOC104092395, LOC104095940, LOC104121230, LOC104093712
